Riboflavin biosynthesis in Koleobacter methoxysyntrophicus

Class: Cofactor biosynthesis. Proteins placed by automatic annotation (unreviewed entries).

Sub-pathway: 2-hydroxy-3-oxobutyl phosphate from D-ribulose 5-phosphate
Step 1 of 1: 3,4-dihydroxy-2-butanone-4-phosphate synthase (EC 4.1.99.12); GTP cyclohydrolase II (EC 3.5.4.25). Genes: ribBA (H0A61_01483, A0A8A0RMT5)
  D-ribulose 5-phosphate = (2S)-2-hydroxy-3-oxobutyl phosphate + formate + H(+) [RHEA:18457]
  GTP + 4 H2O = 2,5-diamino-6-hydroxy-4-(5-phosphoribosylamino)-pyrimidine + formate + 2 phosphate + 3 H(+) [RHEA:23704]

Sub-pathway: 5-amino-6-(D-ribitylamino)uracil from GTP
Step 2 of 4: diaminohydroxyphosphoribosylaminopyrimidine deaminase (EC 3.5.4.26); 5-amino-6-(5-phosphoribosylamino)uracil reductase (EC 1.1.1.193). Genes: ribD_2 (H0A61_01481, A0A8A0RML0)
  2,5-diamino-6-hydroxy-4-(5-phosphoribosylamino)-pyrimidine + H2O + H(+) = 5-amino-6-(5-phospho-D-ribosylamino)uracil + NH4(+) [RHEA:21868]
  5-amino-6-(5-phospho-D-ribitylamino)uracil + NADP(+) = 5-amino-6-(5-phospho-D-ribosylamino)uracil + NADPH + H(+) [RHEA:17845]

Sub-pathway: riboflavin from 2-hydroxy-3-oxobutyl phosphate and 5-amino-6-(D-ribitylamino)uracil
Step 1 of 2: 6,7-dimethyl-8-ribityllumazine synthase (EC 2.5.1.78). Genes: ribH (H0A61_01484, A0A8A0RL53)
  (2S)-2-hydroxy-3-oxobutyl phosphate + 5-amino-6-(D-ribitylamino)uracil = 6,7-dimethyl-8-(1-D-ribityl)lumazine + phosphate + 2 H2O + H(+) [RHEA:26152]
